One subsystem of AGORA2 Risungbinella massiliensis GD1, a genome-scale metabolic model of Risungbinella massiliensis GD1, version 2.01: 109 reactions and 24 genes.

- (R)-3-hydroxy-cis-dodec-5-enoyl-[acyl-carrier protein] -> H2O + trans-3-cis-5-dodecenoyl-[acyl-carrier protein] in the cytosol. 3-hydroxyacyl-[acyl-carrier-protein] dehydratase (n-C12:1) (EC 4.2.1.59), encoded by VJ09_RS09960.
- (R)-3-hydroxy-cis-myristol-7-eoyl-[acyl-carrier protein] -> H2O + trans-3-cis-7-myristoleoyl-[acyl-carrier protein] in the cytosol. 3-hydroxyacyl-[acyl-carrier-protein] dehydratase (n-C14:1) (EC 4.2.1.59), encoded by VJ09_RS09960.
- (R)-3-hydroxy-cis-vacc-11-enoyl-[acyl-carrier protein] -> H2O + trans-3-cis-11-vacceoyl-[acyl-carrier protein] in the cytosol. 3-hydroxyacyl-[acyl-carrier-protein] dehydratase (n-C18:1) (EC 4.2.1.59), encoded by VJ09_RS09960.
- H+ + Malonyl-[acyl-carrier protein] + Octanoyl-ACP (n-C8:0ACP) -> 3-Oxodecanoyl-[acyl-carrier protein] + acyl carrier protein + CO2 in the cytosol. 3-oxoacyl-[acyl-carrier-protein] synthase (n-C10:0) (EC 2.3.1.41), encoded by (VJ09_RS15850 or VJ09_RS16295) and VJ09_RS15875.
- 3-Oxodecanoyl-[acyl-carrier protein] + H+ + NADPH <-> (R)-3-Hydroxydecanoyl-[acyl-carrier protein] + NADP+ in the cytosol. 3-oxoacyl-[acyl-carrier-protein] reductase (n-C10:0) (EC 1.1.1.100), encoded by VJ09_RS15865 or VJ09_RS17010 or VJ09_RS17290 or VJ09_RS07960 or VJ09_RS03745 or VJ09_RS03550 or VJ09_RS17240 or VJ09_RS12455 or VJ09_RS02250 or VJ09_RS05405 or VJ09_RS08185.
- (R)-3-Hydroxydecanoyl-[acyl-carrier protein] -> H2O + trans-Dec-2-enoyl-[acyl-carrier protein] in the cytosol. 3-hydroxyacyl-[acyl-carrier-protein] dehydratase (n-C10:0) (EC 4.2.1.59), encoded by VJ09_RS09960.
- acyl carrier protein + ATP + tetradecenoate (n-C14:1) -> AMP + Diphosphate + cis-tetradec-7-enoyl-[acyl-carrier protein] (n-C14:1) in the cytosol. acyl-[acyl-carrier-protein] synthetase  (n-C14:1) (EC 6.2.1.20), encoded by VJ09_RS15870.
- acyl carrier protein + ATP + Hexadecenoate (n-C16:1) -> AMP + cis-hexadec-9-enoyl-[acyl-carrier protein] (n-C16:1) + Diphosphate in the cytosol. acyl-[acyl-carrier-protein] synthetase  (n-C16:1), encoded by VJ09_RS15870.
- acyl carrier protein + ATP + laurate -> AMP + Dodecanoyl-ACP (n-C12:0ACP) + Diphosphate in the cytosol. acyl-[acyl-carrier-protein] synthetase  (n-C12:0) (EC 6.2.1.20), encoded by VJ09_RS15870.
- Dodecanoyl-ACP (n-C12:0ACP) + H+ + Malonyl-[acyl-carrier protein] -> 3-Oxotetradecanoyl-[acyl-carrier protein] + acyl carrier protein + CO2 in the cytosol. 3-oxoacyl-[acyl-carrier-protein] synthase (n-C14:0) (EC 2.3.1.41), encoded by (VJ09_RS16295 or VJ09_RS15850) and VJ09_RS15875.
- 3-Oxotetradecanoyl-[acyl-carrier protein] + H+ + NADPH <-> (R)-3-Hydroxytetradecanoyl-[acyl-carrier protein] + NADP+ in the cytosol. 3-oxoacyl-[acyl-carrier-protein] reductase (n-C14:0) (EC 1.1.1.100), encoded by VJ09_RS05405 or VJ09_RS17240 or VJ09_RS12455 or VJ09_RS02250 or VJ09_RS03550 or VJ09_RS08185 or VJ09_RS07960 or VJ09_RS03745 or VJ09_RS17010 or VJ09_RS17290 or VJ09_RS15865.
- (R)-3-Hydroxytetradecanoyl-[acyl-carrier protein] -> H2O + trans-Tetradec-2-enoyl-[acyl-carrier protein] in the cytosol. 3-hydroxyacyl-[acyl-carrier-protein] dehydratase (n-C14:0) (EC 4.2.1.59), encoded by VJ09_RS09960.
- acyl carrier protein + ATP + Decanoate (n-C10:0) -> AMP + Decanoyl-ACP (n-C10:0ACP) + Diphosphate in the cytosol. acyl-[acyl-carrier-protein] synthetase  (n-C10:0) (EC 6.2.1.20), encoded by VJ09_RS15870.
- Decanoyl-ACP (n-C10:0ACP) + H+ + Malonyl-[acyl-carrier protein] -> 3-Oxododecanoyl-[acyl-carrier protein] + acyl carrier protein + CO2 in the cytosol. 3-oxoacyl-[acyl-carrier-protein] synthase (n-C12:0) (EC 2.3.1.41), encoded by (VJ09_RS15850 or VJ09_RS16295) and VJ09_RS15875.
- 3-Oxododecanoyl-[acyl-carrier protein] + H+ + NADPH <-> (R)-3-Hydroxydodecanoyl-[acyl-carrier protein] + NADP+ in the cytosol. 3-oxoacyl-[acyl-carrier-protein] reductase (n-C12:0) (EC 1.1.1.100), encoded by VJ09_RS15865 or VJ09_RS17290 or VJ09_RS17010 or VJ09_RS03745 or VJ09_RS07960 or VJ09_RS08185 or VJ09_RS17240 or VJ09_RS03550 or VJ09_RS12455 or VJ09_RS02250 or VJ09_RS05405.
- (R)-3-Hydroxydodecanoyl-[acyl-carrier protein] -> H2O + trans-Dodec-2-enoyl-[acyl-carrier protein] in the cytosol. 3-hydroxyacyl-[acyl-carrier-protein] dehydratase (n-C12:0) (EC 4.2.1.59), encoded by VJ09_RS09960.
- 10-methyl-undecanoyl-ACP + H+ + Malonyl-[acyl-carrier protein] -> 12-methyl-3-oxo-tridecanoyl-ACP + acyl carrier protein + CO2 in the cytosol. 10-methyl-undecanoyl-ACPmalonyl-[acyl-carrier-protein] C-acyltransferase (decarboxylating) (EC 2.3.1.41), encoded by VJ09_RS15875 and (VJ09_RS15850 or VJ09_RS16295).
- 12-methyl-3-oxo-tridecanoyl-ACP + H+ + NADPH <-> 12-methyl-3-hydroxy-tridecanoyl-ACP + NADP+ in the cytosol. 12-methyl-3-oxo-tridecanoyl-ACPNADP+ oxidoreductase (EC 1.1.1.100), encoded by VJ09_RS15865 or VJ09_RS17290 or VJ09_RS17010 or VJ09_RS03745 or VJ09_RS07960 or VJ09_RS08185 or VJ09_RS05405 or VJ09_RS17240 or VJ09_RS12455 or VJ09_RS03550 or VJ09_RS02250.
- 12-methyl-tridecanoyl-ACP + H+ + Malonyl-[acyl-carrier protein] -> 14-methyl-3-oxo-pentadecanoyl-ACP + acyl carrier protein + CO2 in the cytosol. 12-methyl-tridecanoyl-ACPmalonyl-[acyl-carrier-protein] C-acyltransferase (decarboxylating) (EC 2.3.1.41), encoded by VJ09_RS15875 and (VJ09_RS16295 or VJ09_RS15850).
- 14-methyl-3-oxo-pentadecanoyl-ACP + H+ + NADPH <-> 14-methyl-3-hydroxy-pentadecanoyl-ACP + NADP+ in the cytosol. 14-methyl-3-oxo-pentadecanoyl-ACPNADP+ oxidoreductase (EC 1.1.1.100), encoded by VJ09_RS15865 or VJ09_RS17290 or VJ09_RS17010 or VJ09_RS03745 or VJ09_RS07960 or VJ09_RS08185 or VJ09_RS05405 or VJ09_RS17240 or VJ09_RS02250 or VJ09_RS12455 or VJ09_RS03550.
- H+ + Malonyl-[acyl-carrier protein] + Myristoyl-ACP (n-C14:0ACP) -> 3-Oxohexadecanoyl-[acyl-carrier protein] + acyl carrier protein + CO2 in the cytosol. 3-oxoacyl-[acyl-carrier-protein] synthase (n-C16:0) (EC 2.3.1.41), encoded by VJ09_RS15875 and (VJ09_RS15850 or VJ09_RS16295).
- 3-Oxohexadecanoyl-[acyl-carrier protein] + H+ + NADPH <-> R-3-hydroxypalmitoyl-[acyl-carrier protein] + NADP+ in the cytosol. 3-oxoacyl-[acyl-carrier-protein] reductase (n-C16:0) (EC 1.1.1.100), encoded by VJ09_RS07960 or VJ09_RS03745 or VJ09_RS05405 or VJ09_RS17240 or VJ09_RS12455 or VJ09_RS02250 or VJ09_RS03550 or VJ09_RS08185 or VJ09_RS15865 or VJ09_RS17010 or VJ09_RS17290.
- R-3-hydroxypalmitoyl-[acyl-carrier protein] -> H2O + trans-Hexadec-2-enoyl-[acyl-carrier protein] in the cytosol. 3-hydroxyacyl-[acyl-carrier-protein] dehydratase (n-C16:0) (EC 4.2.1.59), encoded by VJ09_RS09960.
- H+ + Malonyl-[acyl-carrier protein] + Palmitoyl-ACP (n-C16:0ACP) -> 3-Oxooctadecanoyl-[acyl-carrier protein] + acyl carrier protein + CO2 in the cytosol. 3-oxoacyl-[acyl-carrier-protein] synthase (n-C18:0) (EC 2.3.1.41), encoded by (VJ09_RS15850 or VJ09_RS16295) and VJ09_RS15875.
- 3-Oxooctadecanoyl-[acyl-carrier protein] + H+ + NADPH <-> (R)-3-Hydroxyoctadecanoyl-[acyl-carrier protein] + NADP+ in the cytosol. 3-oxoacyl-[acyl-carrier-protein] reductase (n-C18:0) (EC 1.1.1.100), encoded by VJ09_RS15865 or VJ09_RS17290 or VJ09_RS17010 or VJ09_RS03745 or VJ09_RS07960 or VJ09_RS08185 or VJ09_RS17240 or VJ09_RS02250 or VJ09_RS12455 or VJ09_RS03550 or VJ09_RS05405.
- (R)-3-Hydroxyoctadecanoyl-[acyl-carrier protein] -> H2O + trans-octadec-2-enoyl-[acyl-carrier protein] in the cytosol. 3-hydroxyacyl-[acyl-carrier-protein] dehydratase (n-C18:0) (EC 4.2.1.59), encoded by VJ09_RS09960.
- 2-methylpropionyl-ACP,isobutyryl-ACP + H+ + Malonyl-[acyl-carrier protein] -> 4-methyl-3-oxo-pentanoyl-ACP + acyl carrier protein + CO2 in the cytosol. 2-methylpropionyl-ACPmalonyl-[acyl-carrier-protein] C-acyltransferase (decarboxylating) (EC 2.3.1.41), encoded by VJ09_RS15875 and (VJ09_RS16295 or VJ09_RS15850).
- 4-methyl-3-oxo-pentanoyl-ACP + H+ + NADPH <-> 4-methyl-3-hydroxy-pentanoyl-ACP + NADP+ in the cytosol. 4-methyl-3-oxo-pentanoyl-ACPNADP+ oxidoreductase (EC 1.1.1.100), encoded by VJ09_RS17010 or VJ09_RS17290 or VJ09_RS15865 or VJ09_RS17240 or VJ09_RS12455 or VJ09_RS02250 or VJ09_RS03550 or VJ09_RS05405 or VJ09_RS08185 or VJ09_RS07960 or VJ09_RS03745.
- 3-methylbutanoyl-ACP,isovaleryl-ACP + H+ + Malonyl-[acyl-carrier protein] -> 5-methyl-3-oxo-hexanoyl-ACP + acyl carrier protein + CO2 in the cytosol. 3-methylbutanoyl-ACPmalonyl-[acyl-carrier-protein] C-acyltransferase (decarboxylating) (EC 2.3.1.41), encoded by (VJ09_RS15850 or VJ09_RS16295) and VJ09_RS15875.
- 5-methyl-3-oxo-hexanoyl-ACP + H+ + NADPH <-> 5-methyl-3-hydroxy-hexanoyl-ACP + NADP+ in the cytosol. 5-methyl-3-oxo-hexanoyl-ACPNADP+ oxidoreductase (EC 1.1.1.100), encoded by VJ09_RS05405 or VJ09_RS17240 or VJ09_RS12455 or VJ09_RS03550 or VJ09_RS02250 or VJ09_RS08185 or VJ09_RS07960 or VJ09_RS03745 or VJ09_RS17010 or VJ09_RS17290 or VJ09_RS15865.
- 5-methyl-3-hydroxy-hexanoyl-ACP -> 5-methyl-trans-hex-2-enoyl-ACP + H2O in the cytosol. 5-methyl-3-hydroxy-hexanoyl-ACP hydro-lyase (EC 4.2.1.59), encoded by VJ09_RS09960.
- 5-methyl-trans-hex-2-enoyl-ACP + H+ + NADPH -> 5-methyl-hexanoyl-ACP + NADP+ in the cytosol. 5mthex2eACP[c][e]:nad[c]P+ oxidoreductase (A-specific) (EC 1.3.1.10), no gene assigned.
- 5-methyl-hexanoyl-ACP + H+ + Malonyl-[acyl-carrier protein] -> 7-methyl-3-oxo-octanoyl-ACP + acyl carrier protein + CO2 in the cytosol. 5-methyl-hexanoyl-ACPmalonyl-[acyl-carrier-protein] C-acyltransferase (decarboxylating) (EC 2.3.1.41), encoded by VJ09_RS15875 and (VJ09_RS16295 or VJ09_RS15850).
- 7-methyl-3-oxo-octanoyl-ACP + H+ + NADPH <-> 7-methyl-3-hydroxy-octanoyl-ACP + NADP+ in the cytosol. 7-methyl-3-oxo-octanoyl-ACPNADP+ oxidoreductase (EC 1.1.1.100), encoded by VJ09_RS07960 or VJ09_RS03745 or VJ09_RS05405 or VJ09_RS17240 or VJ09_RS12455 or VJ09_RS02250 or VJ09_RS03550 or VJ09_RS08185 or VJ09_RS15865 or VJ09_RS17010 or VJ09_RS17290.
- 7-methyl-3-hydroxy-octanoyl-ACP -> 7-methyl-trans-oct-2-enoyl-ACP + H2O in the cytosol. 7-methyl-3-hydroxy-octanoyl-ACP hydro-lyase (EC 4.2.1.59), encoded by VJ09_RS09960.
- 7-methyl-trans-oct-2-enoyl-ACP + H+ + NADPH -> 7-methyl-octanoyl-ACP + NADP+ in the cytosol. 7mtoct2eACP[c][e]:nad[c]P+ oxidoreductase (A-specific) (EC 1.3.1.10), no gene assigned.
- 7-methyl-octanoyl-ACP + H+ + Malonyl-[acyl-carrier protein] -> 9-methyl-3-oxo-decanoyl-ACP + acyl carrier protein + CO2 in the cytosol. 7-methyl-octanoyl-ACPmalonyl-[acyl-carrier-protein] C-acyltransferase (decarboxylating) (EC 2.3.1.41), encoded by (VJ09_RS15850 or VJ09_RS16295) and VJ09_RS15875.
- 9-methyl-3-oxo-decanoyl-ACP + H+ + NADPH <-> 9-methyl-3-hydroxy-decanoyl-ACP + NADP+ in the cytosol. 9-methyl-3-oxo-decanoyl-ACPNADP+ oxidoreductase (EC 1.1.1.100), encoded by VJ09_RS08185 or VJ09_RS17240 or VJ09_RS02250 or VJ09_RS12455 or VJ09_RS03550 or VJ09_RS05405 or VJ09_RS03745 or VJ09_RS07960 or VJ09_RS17290 or VJ09_RS17010 or VJ09_RS15865.
- 9-methyl-3-hydroxy-decanoyl-ACP -> 9-methyl-trans-dec-2-enoyl-ACP + H2O in the cytosol. 9-methyl-3-hydroxy-decanoyl-ACP hydro-lyase (EC 4.2.1.59), encoded by VJ09_RS09960.
- 9-methyl-trans-dec-2-enoyl-ACP + H+ + NADPH -> 9-methyl-decanoyl-ACP + NADP+ in the cytosol. 9mtdec2eACP[c][e]:nad[c]P+ oxidoreductase (A-specific (EC 1.3.1.10), no gene assigned.
- 9-methyl-decanoyl-ACP + H+ + Malonyl-[acyl-carrier protein] -> 11-methyl-3-oxo-dodecanoyl-ACP + acyl carrier protein + CO2 in the cytosol. 9-methyl-decanoyl-ACPmalonyl-[acyl-carrier-protein] C-acyltransferase (decarboxylating) (EC 2.3.1.41), encoded by VJ09_RS15875 and (VJ09_RS16295 or VJ09_RS15850).
- 11-methyl-3-oxo-dodecanoyl-ACP + H+ + NADPH <-> 11-methyl-3-hydroxy-dodecanoyl-ACP + NADP+ in the cytosol. 11-methyl-3-oxo-dodecanoyl-ACPNADP+ oxidoreductase (EC 1.1.1.100), encoded by VJ09_RS03745 or VJ09_RS07960 or VJ09_RS08185 or VJ09_RS12455 or VJ09_RS17240 or VJ09_RS03550 or VJ09_RS02250 or VJ09_RS05405 or VJ09_RS15865 or VJ09_RS17290 or VJ09_RS17010.
- 11-methyl-3-hydroxy-dodecanoyl-ACP -> 11-methyl-trans-dodec-2-enoyl-ACP + H2O in the cytosol. 11-methyl-3-hydroxy-dodecanoyl-ACP hydro-lyase (EC 4.2.1.59), encoded by VJ09_RS09960.
- 11-methyl-trans-dodec-2-enoyl-ACP + H+ + NADPH -> 11-methyl-dodecanoyl-ACP + NADP+ in the cytosol. 11mtddec2eACP[c][e]:nad[c]P+ oxidoreductase (A-specific) (EC 1.3.1.10), no gene assigned.
- 11-methyl-dodecanoyl-ACP + H+ + Malonyl-[acyl-carrier protein] -> 13-methyl-3-oxo-tetra-decanoyl-ACP + acyl carrier protein + CO2 in the cytosol. 11-methyl-dodecanoyl-ACPmalonyl-[acyl-carrier-protein] C-acyltransferase (decarboxylating) (EC 2.3.1.41), encoded by (VJ09_RS16295 or VJ09_RS15850) and VJ09_RS15875.
- 13-methyl-3-oxo-tetra-decanoyl-ACP + H+ + NADPH <-> 13-methyl-3-hydroxy-tetra-decanoyl-ACP + NADP+ in the cytosol. 13-methyl-3-oxo-tetra-decanoyl-ACPNADP+ oxidoreductase (EC 1.1.1.100), encoded by VJ09_RS05405 or VJ09_RS17240 or VJ09_RS12455 or VJ09_RS03550 or VJ09_RS02250 or VJ09_RS08185 or VJ09_RS07960 or VJ09_RS03745 or VJ09_RS17010 or VJ09_RS17290 or VJ09_RS15865.
- 13-methyl-3-hydroxy-tetra-decanoyl-ACP -> 13-methyl-trans-tetra-dec-2-enoyl-ACP + H2O in the cytosol. 13-methyl-3-hydroxy-tetra-decanoyl-ACP hydro-lyase (EC 4.2.1.59), encoded by VJ09_RS09960.
- 13-methyl-trans-tetra-dec-2-enoyl-ACP + H+ + NADPH -> 13-methyl-tetra-decanoyl-ACP + NADP+ in the cytosol. 13mtmrs2eACP[c][e]:nad[c]P+ oxidoreductase (A-specific) (EC 1.3.1.10), no gene assigned.
- 13-methyl-tetra-decanoyl-ACP + H+ + Malonyl-[acyl-carrier protein] -> 15-methyl-3-oxo-hexa-decanoyl-ACP + acyl carrier protein + CO2 in the cytosol. 13-methyl-tetra-decanoyl-ACPmalonyl-[acyl-carrier-protein] C-acyltransferase (decarboxylating) (EC 2.3.1.41), encoded by (VJ09_RS16295 or VJ09_RS15850) and VJ09_RS15875.
- 15-methyl-3-oxo-hexa-decanoyl-ACP + H+ + NADPH <-> 15-methyl-3-hydroxy-hexa-decanoyl-ACP + NADP+ in the cytosol. 15-methyl-3-oxo-hexa-decanoyl-ACPNADP+ oxidoreductase (EC 1.1.1.100), encoded by VJ09_RS15865 or VJ09_RS17010 or VJ09_RS17290 or VJ09_RS07960 or VJ09_RS03745 or VJ09_RS05405 or VJ09_RS17240 or VJ09_RS02250 or VJ09_RS12455 or VJ09_RS03550 or VJ09_RS08185.
- 15-methyl-3-hydroxy-hexa-decanoyl-ACP -> 15-methyl-trans-hexa-dec-2-enoyl-ACP + H2O in the cytosol. 15-methyl-3-hydroxy-hexa-decanoyl-ACP hydro-lyase (EC 4.2.1.59), encoded by VJ09_RS09960.
- 15-methyl-trans-hexa-dec-2-enoyl-ACP + H+ + NADPH -> 15-methyl-hexa-decanoyl-ACP + NADP+ in the cytosol. 15mtpalm2eACP[c][e]:nad[c]P+ oxidoreductase (A-specific) (EC 1.3.1.10), no gene assigned.
- 2-methylbutanoyl-ACP,2-methylbutyryl-ACP + H+ + Malonyl-[acyl-carrier protein] -> 4-methyl-3-oxo-hexanoyl-ACP + acyl carrier protein + CO2 in the cytosol. 4-methyl-3-oxo-hexanoyl-ACPmalonyl-[acyl-carrier-protein] C-acyltransferase (decarboxylating) (EC 2.3.1.41), encoded by VJ09_RS15875 and (VJ09_RS15850 or VJ09_RS16295).
- 4-methyl-3-oxo-hexanoyl-ACP + H+ + NADPH <-> 4-methyl-3-hydroxy-hexanoyl-ACP + NADP+ in the cytosol. 4-methyl-3-oxo-hexanoyl-ACPNADP+ oxidoreductase (EC 1.1.1.100), encoded by VJ09_RS03745 or VJ09_RS07960 or VJ09_RS08185 or VJ09_RS05405 or VJ09_RS17240 or VJ09_RS12455 or VJ09_RS02250 or VJ09_RS03550 or VJ09_RS15865 or VJ09_RS17290 or VJ09_RS17010.
- 4-methyl-3-hydroxy-hexanoyl-ACP -> 4-methyl-trans-hex-2-enoyl-ACP + H2O in the cytosol. 4-methyl-3-hydroxy-hexanoyl-ACP hydro-lyase (EC 4.2.1.59), encoded by VJ09_RS09960.
- 4-methyl-trans-hex-2-enoyl-ACP + H+ + NADPH -> 4-methyl-hexanoyl-ACP + NADP+ in the cytosol. 4mthex2eACP[c][e]:nad[c]P+ oxidoreductase (A-specific) (EC 1.3.1.10), no gene assigned.
- 4-methyl-hexanoyl-ACP + H+ + Malonyl-[acyl-carrier protein] -> 6-methyl-3-oxo-octanoyl-ACP + acyl carrier protein + CO2 in the cytosol. 4-methyl-hexanoyl-ACPmalonyl-[acyl-carrier-protein] C-acyltransferase (decarboxylating) (EC 2.3.1.41), encoded by (VJ09_RS16295 or VJ09_RS15850) and VJ09_RS15875.
- 6-methyl-3-oxo-octanoyl-ACP + H+ + NADPH <-> 6-methyl-3-hydroxy-octanoyl-ACP + NADP+ in the cytosol. 6-methyl-3-oxo-octanoyl-ACPNADP+ oxidoreductase (EC 1.1.1.100), encoded by VJ09_RS15865 or VJ09_RS17010 or VJ09_RS17290 or VJ09_RS07960 or VJ09_RS03745 or VJ09_RS17240 or VJ09_RS12455 or VJ09_RS03550 or VJ09_RS02250 or VJ09_RS05405 or VJ09_RS08185.
- 6-methyl-3-hydroxy-octanoyl-ACP -> 6-methyl-trans-oct-2-enoyl-ACP + H2O in the cytosol. 6-methyl-3-hydroxy-octanoyl-ACP hydro-lyase (EC 4.2.1.59), encoded by VJ09_RS09960.
- 6-methyl-trans-oct-2-enoyl-ACP + H+ + NADPH -> 6-methyl-octanoyl-ACP + NADP+ in the cytosol. 6mtoct2eACP[c][e]:nad[c]P+ oxidoreductase (A-specific) (EC 1.3.1.10), no gene assigned.
- 6-methyl-octanoyl-ACP + H+ + Malonyl-[acyl-carrier protein] -> 8-methyl-3-oxo-decanoyl-ACP + acyl carrier protein + CO2 in the cytosol. 6-methyl-octanoyl-ACPmalonyl-[acyl-carrier-protein] C-acyltransferase (decarboxylating) (EC 2.3.1.41), encoded by (VJ09_RS15850 or VJ09_RS16295) and VJ09_RS15875.
- 8-methyl-3-oxo-decanoyl-ACP + H+ + NADPH <-> 8-methyl-3-hydroxy-decanoyl-ACP + NADP+ in the cytosol. 8-methyl-3-oxo-decanoyl-ACPNADP+ oxidoreductase (EC 1.1.1.100), encoded by VJ09_RS05405 or VJ09_RS17240 or VJ09_RS03550 or VJ09_RS12455 or VJ09_RS02250 or VJ09_RS08185 or VJ09_RS07960 or VJ09_RS03745 or VJ09_RS17010 or VJ09_RS17290 or VJ09_RS15865.
- 8-methyl-3-hydroxy-decanoyl-ACP -> 8-methyl-trans-dec-2-enoyl-ACP + H2O in the cytosol. 8-methyl-3-hydroxy-decanoyl-ACP hydro-lyase (EC 4.2.1.59), encoded by VJ09_RS09960.
- 8-methyl-trans-dec-2-enoyl-ACP + H+ + NADPH -> 8-methyl-decanoyl-ACP + NADP+ in the cytosol. 8mtdec2eACP[c][e]:nad[c]P+ oxidoreductase (A-specific) (EC 1.3.1.10), no gene assigned.
- 8-methyl-decanoyl-ACP + H+ + Malonyl-[acyl-carrier protein] -> 10-methyl-3-oxo-dodecanoyl-ACP + acyl carrier protein + CO2 in the cytosol. 8-methyl-decanoyl-ACPmalonyl-[acyl-carrier-protein] C-acyltransferase (decarboxylating) (EC 2.3.1.41), encoded by (VJ09_RS15850 or VJ09_RS16295) and VJ09_RS15875.
- 10-methyl-3-oxo-dodecanoyl-ACP + H+ + NADPH <-> 10-methyl-3-hydroxy-dodecanoyl-ACP + NADP+ in the cytosol. 10-methyl-3-oxo-dodecanoyl-ACPNADP+ oxidoreductase (EC 1.1.1.100), encoded by VJ09_RS15865 or VJ09_RS17010 or VJ09_RS17290 or VJ09_RS07960 or VJ09_RS03745 or VJ09_RS05405 or VJ09_RS17240 or VJ09_RS02250 or VJ09_RS12455 or VJ09_RS03550 or VJ09_RS08185.
- 10-methyl-3-hydroxy-dodecanoyl-ACP -> 10-methyl-trans-dodec-2-enoyl-ACP + H2O in the cytosol. 10-methyl-3-hydroxy-dodecanoyl-ACP hydro-lyase (EC 4.2.1.59), encoded by VJ09_RS09960.
- 10-methyl-trans-dodec-2-enoyl-ACP + H+ + NADPH -> 10-methyl-dodecanoyl-ACP + NADP+ in the cytosol. 10mtddec2eACP[c][e]:nad[c]P+ oxidoreductase (A-specific) (EC 1.3.1.10), no gene assigned.
- 10-methyl-dodecanoyl-ACP + H+ + Malonyl-[acyl-carrier protein] -> 12-methyl-3-oxo-tetra-decanoyl-ACP + acyl carrier protein + CO2 in the cytosol. 10-methyl-dodecanoyl-ACPmalonyl-[acyl-carrier-protein] C-acyltransferase (decarboxylating) (EC 2.3.1.41), encoded by (VJ09_RS15850 or VJ09_RS16295) and VJ09_RS15875.
- 12-methyl-3-oxo-tetra-decanoyl-ACP + H+ + NADPH <-> 12-methyl-3-hydroxy-tetra-decanoyl-ACP + NADP+ in the cytosol. 12-methyl-3-oxo-tetra-decanoyl-ACPNADP+ oxidoreductase (EC 1.1.1.100), encoded by VJ09_RS08185 or VJ09_RS17240 or VJ09_RS12455 or VJ09_RS02250 or VJ09_RS03550 or VJ09_RS05405 or VJ09_RS03745 or VJ09_RS07960 or VJ09_RS17290 or VJ09_RS17010 or VJ09_RS15865.
- 12-methyl-3-hydroxy-tetra-decanoyl-ACP -> 12-methyl-trans-tetra-dec-2-enoyl-ACP + H2O in the cytosol. 12-methyl-3-hydroxy-tetra-decanoyl-ACP hydro-lyase (EC 4.2.1.59), encoded by VJ09_RS09960.
- 12-methyl-trans-tetra-dec-2-enoyl-ACP + H+ + NADPH -> 12-methyl-tetra-decanoyl-ACP + NADP+ in the cytosol. 12mtmrs2eACP[c][e]:nad[c]P+ oxidoreductase (A-specific) (EC 1.3.1.10), no gene assigned.
- 12-methyl-tetra-decanoyl-ACP + H+ + Malonyl-[acyl-carrier protein] -> 14-methyl-3-oxo-hexa-decanoyl-ACP + acyl carrier protein + CO2 in the cytosol. 12-methyl-tetra-decanoyl-ACPmalonyl-[acyl-carrier-protein] C-acyltransferase (decarboxylating) (EC 2.3.1.41), encoded by VJ09_RS15875 and (VJ09_RS15850 or VJ09_RS16295).
- 14-methyl-3-oxo-hexa-decanoyl-ACP + H+ + NADPH <-> 14-methyl-3-hydroxy-hexa-decanoyl-ACP + NADP+ in the cytosol. 14-methyl-3-oxo-hexa-decanoyl-ACPNADP+ oxidoreductase (EC 1.1.1.100), encoded by VJ09_RS08185 or VJ09_RS17240 or VJ09_RS03550 or VJ09_RS12455 or VJ09_RS02250 or VJ09_RS05405 or VJ09_RS03745 or VJ09_RS07960 or VJ09_RS17290 or VJ09_RS17010 or VJ09_RS15865.
- 14-methyl-3-hydroxy-hexa-decanoyl-ACP -> 14-methyl-trans-hexa-dec-2-enoyl-ACP + H2O in the cytosol. 14-methyl-3-hydroxy-hexa-decanoyl-ACP hydro-lyase (EC 4.2.1.59), encoded by VJ09_RS09960.
- 14-methyl-trans-hexa-dec-2-enoyl-ACP + H+ + NADPH -> 14-methyl-hexa-decanoyl-ACP + NADP+ in the cytosol. 14mtpalm2eACP[c][e]:nad[c]P+ oxidoreductase (A-specific) (EC 1.3.1.10), no gene assigned.
- 4-methyl-pentanoyl-ACP + H+ + Malonyl-[acyl-carrier protein] -> 6-methyl-3-oxo-heptanoyl-ACP + acyl carrier protein + CO2 in the cytosol. 4-methyl-pentanoyl-ACPmalonyl-[acyl-carrier-protein] C-acyltransferase (decarboxylating) (EC 2.3.1.41), encoded by (VJ09_RS16295 or VJ09_RS15850) and VJ09_RS15875.
- 6-methyl-3-oxo-heptanoyl-ACP + H+ + NADPH <-> 6-methyl-3-hydroxy-heptanoyl-ACP + NADP+ in the cytosol. 6-methyl-3-oxo-heptanoyl-ACPNADP+ oxidoreductase (EC 1.1.1.100), encoded by VJ09_RS07960 or VJ09_RS03745 or VJ09_RS17240 or VJ09_RS12455 or VJ09_RS02250 or VJ09_RS03550 or VJ09_RS05405 or VJ09_RS08185 or VJ09_RS15865 or VJ09_RS17010 or VJ09_RS17290.
- Butyryl-ACP (n-C4:0ACP) + H+ + Malonyl-[acyl-carrier protein] -> 3-Oxohexanoyl-[acyl-carrier protein] + acyl carrier protein + CO2 in the cytosol. 3-oxoacyl-[acyl-carrier-protein] synthase (n-C6:0) (EC 2.3.1.41), encoded by (VJ09_RS16295 or VJ09_RS15850) and VJ09_RS15875.
- 3-Oxohexanoyl-[acyl-carrier protein] + H+ + NADPH <-> (R)-3-Hydroxyhexanoyl-[acyl-carrier protein] + NADP+ in the cytosol. 3-oxoacyl-[acyl-carrier-protein] reductase (n-C6:0) (EC 1.1.1.100), encoded by VJ09_RS15865 or VJ09_RS17290 or VJ09_RS17010 or VJ09_RS03745 or VJ09_RS07960 or VJ09_RS08185 or VJ09_RS17240 or VJ09_RS02250 or VJ09_RS12455 or VJ09_RS03550 or VJ09_RS05405.
- (R)-3-Hydroxyhexanoyl-[acyl-carrier protein] -> H2O + trans-Hex-2-enoyl-[acyl-carrier protein] in the cytosol. 3-hydroxyacyl-[acyl-carrier-protein] dehydratase (n-C6:0) (EC 4.2.1.59), encoded by VJ09_RS09960.
- 6-methyl-heptanoyl-ACP + H+ + Malonyl-[acyl-carrier protein] -> 8-methyl-3-oxo-nonanoyl-ACP + acyl carrier protein + CO2 in the cytosol. 6-methyl-heptanoyl-ACPmalonyl-[acyl-carrier-protein] C-acyltransferase (decarboxylating) (EC 2.3.1.41), encoded by VJ09_RS15875 and (VJ09_RS15850 or VJ09_RS16295).
- 8-methyl-3-oxo-nonanoyl-ACP + H+ + NADPH <-> 8-methyl-3-hydroxy-nonanoyl-ACP + NADP+ in the cytosol. 8-methyl-3-oxo-nonanoyl-ACPNADP+ oxidoreductase (EC 1.1.1.100), encoded by VJ09_RS17240 or VJ09_RS02250 or VJ09_RS12455 or VJ09_RS03550 or VJ09_RS05405 or VJ09_RS08185 or VJ09_RS07960 or VJ09_RS03745 or VJ09_RS17010 or VJ09_RS17290 or VJ09_RS15865.
- H+ + Hexanoyl-ACP (n-C6:0ACP) + Malonyl-[acyl-carrier protein] -> 3-Oxooctanoyl-[acyl-carrier protein] + acyl carrier protein + CO2 in the cytosol. 3-oxoacyl-[acyl-carrier-protein] synthase (n-C8:0) (EC 2.3.1.41), encoded by VJ09_RS15875 and (VJ09_RS16295 or VJ09_RS15850).
- 3-Oxooctanoyl-[acyl-carrier protein] + H+ + NADPH <-> (R)-3-Hydroxyoctanoyl-[acyl-carrier protein] + NADP+ in the cytosol. 3-oxoacyl-[acyl-carrier-protein] reductase (n-C8:0) (EC 1.1.1.100), encoded by VJ09_RS15865 or VJ09_RS17010 or VJ09_RS17290 or VJ09_RS07960 or VJ09_RS03745 or VJ09_RS17240 or VJ09_RS03550 or VJ09_RS12455 or VJ09_RS02250 or VJ09_RS05405 or VJ09_RS08185.
- (R)-3-Hydroxyoctanoyl-[acyl-carrier protein] -> H2O + trans-Oct-2-enoyl-[acyl-carrier protein] in the cytosol. 3-hydroxyacyl-[acyl-carrier-protein] dehydratase (n-C8:0) (EC 4.2.1.59), encoded by VJ09_RS09960.
- 8-methyl-nonanoyl-ACP + H+ + Malonyl-[acyl-carrier protein] -> 10-methyl-3-oxo-undecanoyl-ACP + acyl carrier protein + CO2 in the cytosol. 8-methyl-nonanoyl-ACPmalonyl-[acyl-carrier-protein] C-acyltransferase (decarboxylating) (EC 2.3.1.41), encoded by VJ09_RS15875 and (VJ09_RS16295 or VJ09_RS15850).
- 10-methyl-3-oxo-undecanoyl-ACP + H+ + NADPH <-> 10-methyl-3-hydroxy-undecanoyl-ACP + NADP+ in the cytosol. 10-methyl-3-oxo-undecanoyl-ACPNADP+ oxidoreductase (EC 1.1.1.100), encoded by VJ09_RS05405 or VJ09_RS17240 or VJ09_RS12455 or VJ09_RS02250 or VJ09_RS03550 or VJ09_RS08185 or VJ09_RS07960 or VJ09_RS03745 or VJ09_RS17010 or VJ09_RS17290 or VJ09_RS15865.
- 2-Methylprop-2-enoyl-CoA + H2O -> (S)-3-Hydroxyisobutyryl-CoA in the cytosol. 3-hydroxyacyl-CoA dehydratase (3-hydroxyisobutyryl-CoA) (EC 4.2.1.17), encoded by VJ09_RS00855 or VJ09_RS00845 or VJ09_RS15095 or VJ09_RS09825 or VJ09_RS00860.
- 2-methylcrotonoyl-CoA(4-) + H2O <-> (2S,3S)-3-hydroxy-2-methylbutanoyl-CoA(4-) in the cytosol. 2-Methylprop-2-enoyl-CoA (2-Methylbut-2-enoyl-CoA) (EC 4.2.1.17), encoded by (VJ09_RS09825 or VJ09_RS00860 or VJ09_RS00855 or VJ09_RS00845 or VJ09_RS15095) or VJ09_RS12050.
- (2S,3S)-3-hydroxy-2-methylbutanoyl-CoA(4-) + NAD+ <-> 2-methylacetoacetyl-CoA(4-) + H+ + NADH in the cytosol. 3-hydroxyacyl-CoA dehydrogenase (2-Methylacetoacetyl-CoA) (EC 1.1.1.35), encoded by (VJ09_RS02080 or VJ09_RS12050 or VJ09_RS00865) and VJ09_RS12050.
- Acetoacetyl-CoA + H+ + NADH <-> (S)-3-hydroxybutanoyl-CoA(4-) + NAD+ in the cytosol. 3-hydroxyacyl-CoA dehydrogenase (acetoacetyl-CoA) (EC 1.1.1.35), encoded by (VJ09_RS00865 or VJ09_RS12050 or VJ09_RS02080) and VJ09_RS12050.
- (S)-3-hydroxybutanoyl-CoA(4-) <-> crotonoyl-CoA(4-) + H2O in the cytosol. 3-hydroxyacyl-CoA dehydratase (3-hydroxybutanoyl-CoA) (EC 4.2.1.17), encoded by VJ09_RS00855 or VJ09_RS00845 or VJ09_RS15095 or VJ09_RS09825 or VJ09_RS00860.
- 3-Oxohexanoyl-CoA + H+ + NADH <-> (S)-3-Hydroxyhexanoyl-CoA + NAD+ in the cytosol. 3-hydroxyacyl-CoA dehydrogenase (3-oxohexanoyl-CoA) (EC 1.1.1.35), encoded by (VJ09_RS02080 or VJ09_RS12050 or VJ09_RS00865) and VJ09_RS12050.
- 3-Oxooctanoyl-CoA + H+ + NADH <-> (S)-3-Hydroxyoctanoyl-CoA + NAD+ in the cytosol. 3-hydroxyacyl-CoA dehydrogenase (3-oxooctanoyl-CoA) (EC 1.1.1.35), encoded by VJ09_RS12050 and (VJ09_RS00865 or VJ09_RS02080 or VJ09_RS12050).
- (S)-3-Hydroxyoctanoyl-CoA <-> H2O + trans-Oct-2-enoyl-CoA in the cytosol. 3-hydroxyacyl-CoA dehydratase (3-hydroxyoctanoyl-CoA) (EC 4.2.1.17), encoded by VJ09_RS00845 or VJ09_RS15095 or VJ09_RS00855 or VJ09_RS09825 or VJ09_RS00860.
- 3-Oxodecanoyl-CoA + H+ + NADH <-> (S)-3-Hydroxydecanoyl-CoA + NAD+ in the cytosol. 3-hydroxyacyl-CoA dehydrogenase (3-oxodecanoyl-CoA) (EC 1.1.1.35), encoded by VJ09_RS12050 and (VJ09_RS00865 or VJ09_RS02080 or VJ09_RS12050).
- (S)-3-Hydroxydecanoyl-CoA <-> trans-Dec-2-enoyl-CoA + H2O in the cytosol. 3-hydroxyacyl-CoA dehydratase (3-hydroxydecanoyl-CoA) (EC 4.2.1.17), encoded by VJ09_RS00855 or VJ09_RS00845 or VJ09_RS15095 or VJ09_RS09825 or VJ09_RS00860.
- 3-Oxododecanoyl-CoA + H+ + NADH <-> (S)-3-Hydroxydodecanoyl-CoA + NAD+ in the cytosol. 3-hydroxyacyl-CoA dehydrogenase (3-oxododecanoyl-CoA) (EC 1.1.1.35), encoded by VJ09_RS12050 and (VJ09_RS12050 or VJ09_RS02080 or VJ09_RS00865).
- (S)-3-Hydroxydodecanoyl-CoA <-> trans-Dodec-2-enoyl-CoA + H2O in the cytosol. 3-hydroxyacyl-CoA dehydratase (3-hydroxydodecanoyl-CoA) (EC 4.2.1.17), encoded by VJ09_RS09825 or VJ09_RS00860 or VJ09_RS00845 or VJ09_RS15095 or VJ09_RS00855.
- 3-Oxotetradecanoyl-CoA + H+ + NADH <-> (S)-3-Hydroxytetradecanoyl-CoA + NAD+ in the cytosol. 3-hydroxyacyl-CoA dehydrogenase (3-oxotetradecanoyl-CoA) (EC 1.1.1.35), encoded by (VJ09_RS00865 or VJ09_RS12050 or VJ09_RS02080) and VJ09_RS12050.
- (S)-3-Hydroxytetradecanoyl-CoA <-> H2O + trans-Tetradec-2-enoyl-CoA in the cytosol. 3-hydroxyacyl-CoA dehydratase (3-hydroxytetradecanoyl-CoA) (EC 4.2.1.17), encoded by VJ09_RS00860 or VJ09_RS09825 or VJ09_RS15095 or VJ09_RS00845 or VJ09_RS00855.
- 3-oxopalmitoyl-CoA(4-) + H+ + NADH <-> (S)-3-Hydroxyhexadecanoyl-CoA + NAD+ in the cytosol. 3-hydroxyacyl-CoA dehydrogenase (3-oxohexadecanoyl-CoA) (EC 1.1.1.35), encoded by VJ09_RS12050 and (VJ09_RS00865 or VJ09_RS02080 or VJ09_RS12050).
- (S)-3-Hydroxyhexadecanoyl-CoA <-> H2O + trans-Hexadec-2-enoyl-CoA in the cytosol. 3-hydroxyacyl-CoA dehydratase (3-hydroxyhexadecanoyl-CoA) (EC 4.2.1.17), encoded by VJ09_RS15095 or VJ09_RS00845 or VJ09_RS00855 or VJ09_RS00860 or VJ09_RS09825.
- (3S)-3-Hydroxyadipyl-CoA + NAD+ -> H+ + NADH + 3-Oxoadipyl-CoA in the cytosol. 3-hydroxyadipyl-CoA dehydrogenase (NADH) (EC 1.1.1.35), encoded by (VJ09_RS12050 or VJ09_RS02080 or VJ09_RS00865) and VJ09_RS12050.
- Acetyl-ACP + H+ + Malonyl-[acyl-carrier protein] -> acyl carrier protein + Acetoacetyl-ACP + CO2 in the cytosol. beta-ketoacyl-ACP synthase (EC 2.3.1.41), encoded by (VJ09_RS16295 or VJ09_RS15850) and VJ09_RS15875.
- Acetoacetyl-ACP + H+ + NADPH <-> (3R)-3-Hydroxyacyl-[acyl-carrier protein] + NADP+ in the cytosol. 3-oxoacyl-[acyl-carrier-protein] reductase (n-C4:0) (EC 1.1.1.100), encoded by VJ09_RS15865 or VJ09_RS17010 or VJ09_RS17290 or VJ09_RS07960 or VJ09_RS03745 or VJ09_RS05405 or VJ09_RS17240 or VJ09_RS03550 or VJ09_RS12455 or VJ09_RS02250 or VJ09_RS08185.
- (3R)-3-Hydroxyacyl-[acyl-carrier protein] -> But-2-enoyl-[acyl-carrier protein] + H2O in the cytosol. 3-hydroxyacyl-[acyl-carrier-protein] dehydratase (n-C4:0) (EC 4.2.1.59), encoded by VJ09_RS09960.
- Acetoacetyl-ACP + 23 H+ + 7 Malonyl-[acyl-carrier protein] + 16 NADPH -> 7 acyl carrier protein + 7 CO2 + 8 H2O + 16 NADP+ + Octadecanoyl-ACP (n-C18:0ACP) in the cytosol. Fatty acid biosynthesis (n-C18:0), no gene assigned.

Subsystem: Fatty acid synthesis